Organism: Parageobacillus caldoxylosilyticus NBRC 107762. Proteins placed by automatic annotation (unreviewed entries).

Sub-pathway: 5-aminolevulinate from L-glutamyl-tRNA(Glu)
Step 1 of 2: glutamyl-tRNA reductase (EC 1.2.1.70). Genes: hemA (GCA01S_002_00500, A0A023DAX5)
  (S)-4-amino-5-oxopentanoate + tRNA(Glu) + NADP(+) = L-glutamyl-tRNA(Glu) + NADPH + H(+) [RHEA:12344]
Step 2 of 2: glutamate-1-semialdehyde 2,1-aminomutase (EC 5.4.3.8). Genes: hemL (GCA01S_002_00450, A0A023DAX0), hemL (GCA01S_051_00350, A0A023DIJ4)
  (S)-4-amino-5-oxopentanoate = 5-aminolevulinate [RHEA:14265]

Sub-pathway: coproporphyrinogen-III from 5-aminolevulinate
Step 1 of 4: porphobilinogen synthase (EC 4.2.1.24). Genes: hemB (GCA01S_002_00460, A0A023DA48)
  2 5-aminolevulinate = porphobilinogen + 2 H2O + H(+) [RHEA:24064]
Step 4 of 4: uroporphyrinogen decarboxylase (EC 4.1.1.37). Genes: hemE (GCA01S_022_00170, A0A023DE90)
  uroporphyrinogen III + 4 H(+) = coproporphyrinogen III + 4 CO2 [RHEA:19865]

Pathway: protoporphyrin-IX biosynthesis (porphyrin-containing compound metabolism) in Parageobacillus caldoxylosilyticus NBRC 107762.
